Organism: Anthocerotibacter panamensis C109, genome GCF_018389385.1 (Cyanobacteriota); 6 of 16 orthologous groups of one pathway present.

- RpoA, DNA-directed RNA polymerase, alpha subunit/40 kD subunit (COG0202): IL331_RS08735 (WP_218082718.1, 315 aa)
- RpoB, DNA-directed RNA polymerase, beta subunit/140 kD subunit (COG0085): IL331_RS16710 (WP_218083100.1, 1104 aa)
- RpoC, DNA-directed RNA polymerase, beta' subunit/160 kD subunit (COG0086): IL331_RS00500 (WP_218081201.1, 608 aa), IL331_RS15055 (WP_218080198.1, 1279 aa)
- RpoD, DNA-directed RNA polymerase, sigma subunit (sigma70/sigma32) (COG0568): IL331_RS05030 (WP_218082029.1, 325 aa), IL331_RS06800 (WP_315863200.1, 391 aa), IL331_RS07870 (WP_281067919.1, 356 aa), IL331_RS10215 (WP_218079291.1, 311 aa), IL331_RS11730 (WP_218079578.1, 288 aa), IL331_RS17310 (WP_218080610.1, 371 aa), IL331_RS18340 (WP_218083117.1, 287 aa)
- RpoE, DNA-directed RNA polymerase specialized sigma subunit, sigma24 family (COG1595): IL331_RS06335 (WP_218082273.1, 191 aa), IL331_RS07220 (WP_218082438.1, 191 aa), IL331_RS07435 (WP_218082478.1, 185 aa), IL331_RS09280 (WP_218082826.1, 186 aa), IL331_RS09640 (WP_218082894.1, 215 aa), IL331_RS15715 (WP_218080319.1, 186 aa)
- FliA, DNA-directed RNA polymerase specialized sigma subunit (COG1191): IL331_RS01650 (WP_218081409.1, 403 aa), IL331_RS19785 (WP_218083127.1, 254 aa)
Not found in this genome: RpoE (COG3343), RpoEps (COG5503), RpoF (COG1460), RpoN (COG1508), RpoZ (COG1758), RPB5 (COG2012), RPB7 (COG1095), RPB9 (COG1594), RPB11 (COG1761), RPC10 (COG1996)

Pathway or system: RNA polymerase.
